Vitamins and Cofactor Biosynthesis in Streptomyces acidiscabies 84 104
Subsystem of EMBL GEMs Streptomyces acidiscabies 84 104, a genome-scale metabolic model of Streptomyces acidiscabies 84 104. It holds 11 reactions and 10 genes.
The model file names no subsystems; reactions are grouped by the subsystem or pathway that their identifiers have in BiGG, VMH, KEGG or MetaCyc, so a group may be only a fragment of its pathway.

- CoA + H2O → 2 H+ + Pantetheine 4'-phosphate + Adenosine 3',5'-bisphosphate in the cytosol. Acyl Carrier Protein Synthase (EC 3.6.1.-), encoded by WP_029183456.1.
- Chorismate + H+ + IMP + Phosphoenolpyruvate → CO2 + 2 Phosphate + Pyruvate + Futalosine in the cytosol. Futalosine synthase, encoded by ACSCB5_RS13715 [WP_010353959_1].
- H2O + Futalosine → Hypoxanthine + De-hypoxanthine futalosine in the cytosol. Futalosine hydrolase (EC 3.2.2.26), encoded by ACSCB5_RS39415 [WP_010351237_1].
- 2 S-Adenosyl-L-methionine + 2 Flavodoxin reduced + De-hypoxanthine futalosine → 2 5'-Deoxyadenosine + 2 Flavodoxin semi oxidized + 2 L-Methionine + Cyclic de-hypoxanthine futalosine in the cytosol. Dehypoxanthinylfutalosine cyclase, encoded by mqnE [WP_010353944_1] or mqnC [WP_010353962_1].
- Cyclic de-hypoxanthine futalosine → 1,4-Dihydroxy-2-naphthoate + D-Glyceraldehyde in the cytosol. 1,4-dihydroxy-6-naphthoate synthase, encoded by ACSCB5_RS39420 [WP_010351236_1].
- 4-Amino-5-hydroxymethyl-2-methylpyrimidine + CTP → 4-Amino-2-methyl-5-phosphomethylpyrimidine + CDP + H+ in the cytosol. Hydroxymethylpyrimidine kinase (CTP), encoded by thiD [WP_010353885_1].
- 4-Amino-5-hydroxymethyl-2-methylpyrimidine + UTP → 4-Amino-2-methyl-5-phosphomethylpyrimidine + H+ + UDP in the cytosol. Hydroxymethylpyrimidine kinase (UTP), encoded by thiD [WP_010353885_1].
- 4-Amino-5-hydroxymethyl-2-methylpyrimidine + GTP → 4-Amino-2-methyl-5-phosphomethylpyrimidine + GDP + H+ in the cytosol. Hydroxymethylpyrimidine kinase (GTP), encoded by thiD [WP_010353885_1].
- 2-C-methyl-D-erythritol 2,4-cyclodiphosphate + H+ + Ferredoxin (reduced form 4:2) → 1-hydroxy-2-methyl-2-(E)-butenyl 4-diphosphate + H2O + Ferredoxin (oxidized form 4:2) in the cytosol. 2C-methyl-D-erythritol 2,4 cyclodiphosphate dehydratase, encoded by ispG [WP_010358674_1].
- D-4'-Phosphopantothenate + CTP + L-Cysteine → N-((R)-4-Phosphopantothenoyl)-L-cysteine + CDP + H+ + Phosphate in the cytosol. Phosphopantothenate-cysteine ligase (EC 6.3.2.5), encoded by coaBC [WP_010357930_1].
- 3 FAD + Protoporphyrinogen IX → 3 FADH2 + Protoporphyrin in the cytosol. Protoporphyrinogen oxidase (anaerobic, FAD), encoded by ACSCB5_RS20095 [WP_010358706_1].

Genes: WP_029183456.1, ACSCB5_RS39420, mqnE, mqnC, ACSCB5_RS39415, ACSCB5_RS13715, thiD, ispG, coaBC, ACSCB5_RS20095